Pathway: Calcium signaling pathway - Gallus gallus (chicken)
KEGG pathway gga04020
Organism: Gallus gallus (chicken) (Eukaryotes > Animals > Birds > Galliformes)
Genes are placed on KEGG's reference pathway by orthology. The organism may not use every step.
Class: Environmental Information Processing > Signal transduction

Ca2+ that enters the cell from the outside is a principal source of signal Ca2+. Entry of Ca2+ is driven by the presence of a large electrochemical gradient across the plasma membrane. Cells use this external source of signal Ca2+ by activating various entry channels with widely different properties. The voltage-operated channels (VOCs) are found in excitable cells and generate the rapid Ca2+ fluxes that control fast cellular processes. There are many other Ca2+-entry channels, such as the receptor-operated channels (ROCs), for example the NMDA (N-methyl-D-aspartate) receptors (NMDARs) that respond to glutamate. There also are second-messenger-operated channels (SMOCs) and store-operated channels (SOCs). The other principal source of Ca2+ for signalling is the internal stores that are located primarily in the endoplasmic/sarcoplasmic reticulum (ER/SR), in which inositol-1,4,5-trisphosphate receptors (IP3Rs) or ryanodine receptors (RYRs) regulate the release of Ca2+. The principal activator of these channels is Ca2+ itself and this process of Ca2+-induced Ca2+ release is central to the mechanism of Ca2+ signalling. Various second messengers or modulators also control the release of Ca2+. IP3, which is generated by pathways using different isoforms of phospholipase C (PLCbeta, delta, epsilon, gamma and zeta), regulates the IP3Rs. Cyclic ADP-ribose (cADPR) releases Ca2+ via RYRs. Nicotinic acid adenine dinucleotide phosphate (NAADP) may activate a distinct Ca2+ release mechanism on separate acidic Ca2+ stores. Ca2+ release via the NAADP-sensitive mechanism may also feedback onto either RYRs or IP3Rs. cADPR and NAADP are generated by CD38. This enzyme might be sensitive to the cellular metabolism, as ATP and NADH inhibit it. The influx of Ca2+ from the environment or release from internal stores causes a very rapid and dramatic increase in cytoplasmic calcium concentration, which has been widely exploited for signal transduction. Some proteins, such as troponin C (TnC) involved in muscle contraction, directly bind to and sense Ca2+. However, in other cases Ca2+ is sensed through intermediate calcium sensors such as calmodulin (CALM).

## Interactions and regulation (reference wiring, genes placed by orthology)
* Key: -> activation, -| inhibition, => induced expression, =| repressed expression, --- binding, -+- dissociation, ..> indirect effect, -/- lost interaction, ... state change.
* SLC8A2/SLC8A3/SLC8A1 is linked to Sodium cation and Calcium cation (relation type not given)
* Calcium cation is linked to PLCD1/PLCD4/PLCD3 and MCU (relation type not given)
* PLCD1/PLCD4/PLCD3 is linked to ITPR1/ITPR2/ITPR3 via D-myo-Inositol 1,4,5-trisphosphate
* PLCD1/PLCD4/PLCD3 is linked to PRKCA/PRKCB via Diacylglycerol
* ITPR1/ITPR2/ITPR3 is linked to Calcium cation (relation type not given)
* PRKCA/PRKCB is linked to Calcium cation (relation type not given)
* CHRM3 group (CHRM3, CHRM5, ADRB1, ADRB2, ADRB3, DRD1, HRH2L, HRH2, HTR4, HTR5A, HTR6, HTR7L, HTR7, ADORA2A, ADORA2B, DRD5, DD1CR, 770277 [DRD5]) -> GNAS/GNAL
* GNAS/GNAL -> ADCY1 group (ADCY1, ADCY2, ADCY3, ADCY7, ADCY8, ADCY9)
* ADCY1 group is linked to PRKACB via 3',5'-Cyclic AMP
* PRKACB -| PLN (phosphorylation)
* PLN -| ATP2A3/ATP2A2
* ATP2A3/ATP2A2 is linked to Calcium cation (relation type not given)
* ATP2B1/ATP2B2/ATP2B4 is linked to Calcium cation (relation type not given)
* STIM1/STIM2 -> ORAI1/ORAI2
* ORAI1/ORAI2 is linked to Calcium cation (relation type not given)
* SLN -| ATP2A3/ATP2A2
* The complex of VDAC1/VDAC2/VDAC3 + PPIF + SLC25A6/SLC25A4/SLC25A5 is linked to Calcium cation (relation type not given)
* TNNC1/TNNC2 is linked to Calcium cation (relation type not given)
* CACNA1C/CACNA1D/CACNA1S is linked to Calcium cation (relation type not given)
* CACNA1C/CACNA1D/CACNA1S -> RYR1L1/RYR2/RYR3
* RYR1L1/RYR2/RYR3 is linked to Calcium cation (relation type not given)
* CACNA1B/CACNA1E/107049790 [CACNA1A] is linked to Calcium cation (relation type not given)
* CACNA1G/CACNA1H/CACNA1I is linked to Calcium cation (relation type not given)
* CHRNA7 group (CHRNA7, CHRNA8, GRIN1, GRIN2A, GRIN2B, GRIN2C, GRIN3A, GRIN3B, P2RX1, P2RX2, PGR2/3, P2RX3, P2RX4, P2RX5, P2RX6, P2RX7) is linked to Calcium cation (relation type not given)
* PHKG1 group (PHKG1, PHKB, PHKA2, PHKA1) --- CALM2 group (CALM2, CALM1, CALML3, CALML4)
* CALM2 group -> MYLK2 group (MYLK2, MYLK, MYLK3, MYLK4, MYLKSML); PDE1C/PDE1A/PDE1B; ADCY1/ADCY3/ADCY8
* CALM2 group is linked to Calcium cation (relation type not given)
* CALM2 group --- NOS1/NOS2/NOS3
* PPP3CC group (PPP3CC, PPP3CB, PPP3CA, PPP3R1) --- CALM2 group
* PPP3CC group -> NFATC1/NFATC2/NFATC3; TFEB (dephosphorylation)
* CAMK1 group (CAMK1, CAMK1G, CAMK1D, CAMK2B, CAMK2A, CAMK2D, CAMK2G, CAMK4L, CAMK4) --- CALM2 group
* EGF group (EGF, TGFA, PDGFA, PDGFB, PDGFC, PDGFD, FGF1, FGF2, FGF22, FGF9, FGF10, FGF18, FGF3, FGF8, FGF7, FGF16, FGF20, FGF4, FGF6, FGF5, FGF19, FGF23, VEGFA, VEGFD, VEGFC, NGF, HGF, MST1, GDNF) -> EGFR group (EGFR, ERBB2, ERBB3, ERBB4, PDGFRA, PDGFRB, FGFR1, FGFR2, FGFR3, FGFR4, FLT1, VEGFRKDRL, FLT4, KDR, NTRK1, NTRK2, NTRK3, MET, MST1R, RET)
* EGFR group -> PLCG1/PLCG1L/PLCG2
* PLCG1/PLCG1L/PLCG2 is linked to ITPR1/ITPR2/ITPR3 via D-myo-Inositol 1,4,5-trisphosphate
* PLCG1/PLCG1L/PLCG2 is linked to PRKCA/PRKCB via Diacylglycerol
* F2R group (F2R, BDKRB1, BDKRB2, CHRM2, CHRM3, ADRA1A, ADRA1B, ADRA1D, HRH1, HTR2B, HTR2A, HTR2C, AGTR1, GRPR, CCKAR, CCKBR, CXCR4, EDNRA, EDNRB2, EDNRB, NTSR1, TACR1, TACR2, TACR3, AVPR1A, AVPR1B, OXTR, LHCGR, PTGER3, PTGFR, TBXA2R, PTAFR, TRHR, CYSLTR1, CYSLTR2, GRM1, GRM5, 428144 [TRHR]) -> GNAQ/GNA11/GNA14
* GNAQ/GNA11/GNA14 -> PLCB4/PLCB2/PLCB1
* PLCB4/PLCB2/PLCB1 is linked to ITPR1/ITPR2/ITPR3 via D-myo-Inositol 1,4,5-trisphosphate
* PLCB4/PLCB2/PLCB1 is linked to PRKCA/PRKCB via Diacylglycerol
* 770074 [TRAV] -> PLCG1/PLCG1L/PLCG2
* 101750160 [IGH] -> PLCG1/PLCG1L/PLCG2
* PLCE1 is linked to ITPR1/ITPR2/ITPR3 via D-myo-Inositol 1,4,5-trisphosphate
* PLCE1 is linked to PRKCA/PRKCB via Diacylglycerol
* PLCE1 is linked to 3',5'-Cyclic AMP (relation type not given)
* PLCZ1 is linked to ITPR1/ITPR2/ITPR3 via D-myo-Inositol 1,4,5-trisphosphate
* PLCZ1 is linked to PRKCA/PRKCB via Diacylglycerol
* CASQ2 --- the complex of TRDN + ASPH + RYR1L1/RYR2/RYR3
* PTK2B is linked to Calcium cation (relation type not given)
* CD38 is linked to RYR1L1/RYR2/RYR3 via Cyclic ADP-ribose
* CD38 is linked to ATP and NADH (relation type not given)
* CD38 is linked to CATSPER4/TPCN2 via Nicotinic acid adenine dinucleotide phosphate
* CATSPER4/TPCN2 is linked to Calcium cation (relation type not given)
* SPHK1 is linked to Sphingosine 1-phosphate (relation type not given)
* 1-Phosphatidyl-1D-myo-inositol 3,5-bisphosphate is linked to CATSPER4/TPCN2 and MCOLN1/MCOLN2/MCOLN3 (relation type not given)
* MCOLN1/MCOLN2/MCOLN3 is linked to Calcium cation (relation type not given)
* ITPKA/ITPKC is linked to Calcium cation (relation type not given)

## Genes
* SLN (100857277): sarcolipin [K22642]
* TBXA2R (100857635): thromboxane A2 receptor [K04264]
* FGF22 (100858338): fibroblast growth factor 22 isoform X1 [K04358]
* HRH1 (100858928): histamine H1 receptor [K04149]
* RYR1L1 (101748756): LOW QUALITY PROTEIN: ryanodine receptor 1 [K04961]
* PPP3CC (101748851): serine/threonine-protein phosphatase 2B catalytic subunit gamma isoform isoform X1 [K04348; EC 3.1.3.16]
* P2RX2 (101749217): P2X purinoceptor 2 [K05216]
* 101750160: immunoglobulin epsilon heavy chain-like [K06856]
* ADRB1 (101750705): beta-1 adrenergic receptor [K04141]
* 107049790: LOW QUALITY PROTEIN: voltage-dependent P/Q-type calcium channel subunit alpha-1A [K04344]
* NOS3 (107057170): nitric oxide synthase, endothelial [K13242; EC 1.14.13.39]
* SLC8A2 (107057643): sodium/calcium exchanger 2 [K05849]
* ADRA1B (373890): alpha-1B adrenergic receptor isoform X1 [K04136]
* EDNRA (373908): endothelin-1 receptor precursor [K04197]
* EDNRB2 (373909): endothelin receptor [K04198]
* GRM5 (373933): metabotropic glutamate receptor 5 precursor [K04604]
* CHRNA7 (374001): neuronal acetylcholine receptor subunit alpha-7 precursor [K04809]
* SLC25A6 (374072): ADP/ATP translocase 3 [K05863]
* GNA11 (374077): guanine nucleotide-binding protein subunit alpha-11 [K04635]
* FLT1 (374100): vascular endothelial growth factor receptor 1 precursor [K05096; EC 2.7.10.1]
* PDGFB (374128): platelet-derived growth factor subunit [K17386]
* P2RX4 (374166): P2X purinoceptor 4 [K05218]
* CACNA1B (374169): voltage-dependent N-type calcium channel subunit alpha-1B [K04849]
* CAMK2B (374174): calcium/calmodulin-dependent protein kinase type II subunit beta [K04515; EC 2.7.11.17]
* CAMK2A (374175): calcium/calmodulin-dependent protein kinase type II subunit alpha [K04515; EC 2.7.11.17]
* PDGFA (374196): platelet-derived growth factor subunit [K04359]
* ATP2B1 (374244): plasma membrane calcium-transporting ATPase 1 [K05850; EC 7.2.2.10]
* PPP3R1 (378804): calcineurin subunit [K06268]
* PPP3CB (378890): serine/threonine-protein phosphatase 2B catalytic subunit beta isoform [K04348; EC 3.1.3.16]
* FGF9 (378917): fibroblast growth factor 9 [K04358]
* GRPR (378928): gastrin-releasing peptide receptor [K04169]
* PPP3CA (395113): serine/threonine-protein phosphatase 2B catalytic subunit alpha isoform isoform X1 [K04348; EC 3.1.3.16]
* P2RX1 (395190): P2X purinoceptor 1 [K05215]
* CASQ2 (395198): calsequestrin-2 precursor [K23445]
* VEGFD (395255): vascular endothelial growth factor [K05449]
* KDR (395323): vascular endothelial growth factor receptor 2 precursor [K05098; EC 2.7.10.1]
* CXCR4 (395324): C-X-C chemokine receptor type 4 [K04189]
* ADCY9 (395339): adenylate cyclase type 9 [K08049; EC 4.6.1.1]
* FGF19 (395394): fibroblast growth factor 19 precursor [K22603]
* ITPR1 (395412): inositol 1,4,5-trisphosphate receptor type 1 [K04958]
* FGF10 (395432): fibroblast growth factor 10 precursor [K04358]
* FGF18 (395453): fibroblast growth factor 18 precursor [K04358]
* PDGFC (395469): platelet-derived growth factor [K05450]
* VDAC2 (395498): voltage-dependent anion-selective channel protein 2 [K15040]
* P2RX5 (395507): P2X purinoceptor 5 [K05219]
* PDGFRA (395509): platelet-derived growth factor receptor alpha precursor [K04363; EC 2.7.10.1]
* GDNF (395569): glial cell line-derived neurotrophic factor isoform X2 [K05452]
* HTR2B (395581): 5-hydroxytryptamine receptor 2B [K04157]
* FGFR4 (395603): fibroblast growth factor receptor 4 isoform X1 [K05095; EC 2.7.10.1]
* ERBB4 (395671): receptor tyrosine-protein kinase erbB-4 [K05085; EC 2.7.10.1]
* TACR1 (395677): substance-P receptor [K04222]
* ITPKA (395694): inositol-trisphosphate 3-kinase [K00911; EC 2.7.1.127]
* ATP2A3 (395707): sarcoplasmic/endoplasmic reticulum calcium ATPase 3 [K05853; EC 7.2.2.10]
* FLT4 (395742): vascular endothelial growth factor receptor 3 precursor [K05097; EC 2.7.10.1]
* SLC8A3 (395759): sodium/calcium exchanger 3 precursor [K05849]
* SLC8A1 (395760): sodium/calcium exchanger 1 precursor [K05849]
* TRHR (395770): thyrotropin-releasing hormone receptor [K04282]
* LHCGR (395776): lutropin-choriogonadotropic hormone receptor precursor [K04248]
* NOS2 (395807): nitric oxide synthase, inducible [K13241; EC 1.14.13.39]
* CALM2 (395855): calmodulin [K02183]
* CACNA1C (395891): voltage-dependent L-type calcium channel subunit alpha-1C isoform X1 [K04850]
* CACNA1D (395895): voltage-dependent L-type calcium channel subunit alpha-1D [K04851]
* VEGFA (395909): vascular endothelial growth factor [K05448]
* HGF (395941): hepatocyte growth factor precursor [K05460]
* ADORA2B (395971): adenosine receptor A2b [K04267]
* CACNA1S (395985): voltage-dependent L-type calcium channel subunit alpha-1S isoform 1 [K04857]
* TNNC1 (396032): troponin C, slow skeletal and cardiac muscles [K05865]
* AGTR1 (396065): type-1 angiotensin II receptor [K04166]
* NTRK3 (396081): NT-3 growth factor receptor precursor [K05101; EC 2.7.10.1]
* FGF1 (396094): fibroblast growth factor 1 precursor [K18496]
* RET (396107): proto-oncogene tyrosine-protein kinase receptor Ret precursor [K05126; EC 2.7.10.1]
* RYR3 (396111): ryanodine receptor 3 [K04963]
* CHRNA8 (396120): neuronal acetylcholine receptor subunit alpha-7-like [K04809]
* MET (396134): hepatocyte growth factor receptor precursor [K05099; EC 2.7.10.1]
* MST1 (396135): hepatocyte growth factor-like protein precursor [K23441]
* NTRK2 (396157): BDNF/NT-3 growth factors receptor precursor [K04360; EC 2.7.10.1]
* FGFR2 (396259): fibroblast growth factor receptor 2 precursor [K05093; EC 2.7.10.1]
* FGF3 (396267): fibroblast growth factor 3 precursor [K04358]
* FGF8 (396313): fibroblast growth factor 8 precursor [K04358]
* NTRK1 (396337): high affinity nerve growth factor receptor precursor [K03176; EC 2.7.10.1]
* MYLK2 (396356): myosin light chain kinase 2, skeletal/cardiac muscle [K00907; EC 2.7.11.18]
* CHRM3 (396364): muscarinic acetylcholine receptor M3 [K04131]
* PLN (396378): cardiac phospholamban [K05852]
* FGF2 (396413): fibroblast growth factor 2 precursor [K18497]
* TNNC2 (396434): troponin C, skeletal muscle [K12042]
* MYLK (396445): myosin light chain kinase, smooth muscle isoform 1 [K00907; EC 2.7.11.18]
* ATP2A2 (396446): sarcoplasmic/endoplasmic reticulum calcium ATPase 2 isoform 2 [K05853; EC 7.2.2.10]
* NGF (396466): beta-nerve growth factor precursor [K02582]
* EGFR (396494): epidermal growth factor receptor precursor [K04361; EC 2.7.10.1]
* FGFR3 (396515): fibroblast growth factor receptor 3 precursor [K05094; EC 2.7.10.1]
* FGFR1 (396516): fibroblast growth factor receptor 1 precursor [K04362; EC 2.7.10.1]
* CALM1 (396523): neo-calmodulin [K02183]
* GRIN1 (404296): glutamate receptor ionotropic, NMDA 1 precursor [K05208]
* EGF (408035): pro-epidermal growth factor precursor [K04357]
* EDNRB (408082): endothelin receptor type [K04198]
* TGFA (414743): protransforming growth factor alpha precursor [K08774]
* CCKBR (414885): gastrin/cholecystokinin type [K04195]
* FGF7 (415439): fibroblast growth factor 7 [K04358]
* NFATC3 (415711): nuclear factor of activated T-cells, cytoplasmic 3 isoform X1 [K17333]
* ADCY7 (415732): adenylate cyclase type 7 isoform X1 [K08047; EC 4.6.1.1]
* PHKB (415741): phosphorylase b kinase regulatory subunit beta [K07190]
* MYLK3 (415748): myosin light chain kinase 3 isoform X2 [K00907; EC 2.7.11.18]
* PLCG2 (415805): 1-phosphatidylinositol 4,5-bisphosphate phosphodiesterase gamma-2 [K05859; EC 3.1.4.11]
* ATP2B2 (415958): plasma membrane calcium-transporting ATPase 2 [K05850; EC 7.2.2.10]
* CAMK1 (416049): calcium/calmodulin-dependent protein kinase type 1 isoform X1 [K08794; EC 2.7.11.17]
* HTR4 (416150): 5-hydroxytryptamine receptor 4 isoform X1 [K04160]
* VDAC1 (416320): voltage-dependent anion-selective channel protein 1 [K05862]
* CACNA1H (416526): voltage-dependent T-type calcium channel subunit alpha-1H isoform X1 [K04855]
* PRKCB (416567): protein kinase [K19662; EC 2.7.11.13]
* CALML3 (416692): calmodulin, striated muscle [K02183]
* PLCB4 (416730): 1-phosphatidylinositol 4,5-bisphosphate phosphodiesterase beta-4 [K05858; EC 3.1.4.11]
* ITPKC (416743): inositol-trisphosphate 3-kinase [K00911; EC 2.7.1.127]
* ORAI1 (416845): calcium release-activated calcium channel protein 1 [K16056]
* CATSPER4 (417033): two pore calcium channel protein 1 isoform X1 [K16896]
* PRKCA (417430): protein kinase [K02677; EC 2.7.11.13]
* ORAI2 (417509): protein orai-2 [K16057]
* PHKG1 (417543): phosphorylase b kinase gamma catalytic chain, skeletal muscle/heart isoform [K00871; EC 2.7.11.19]
* GRIN2B (417965): glutamate receptor ionotropic, NMDA 2B [K05210]
* CHRM2 (418126): muscarinic acetylcholine receptor M2 [K04130]
* PLCZ1 (418182): 1-phosphatidylinositol 4,5-bisphosphate phosphodiesterase zeta-1 [K05861; EC 3.1.4.11]
* ITPR2 (418212): inositol 1,4,5-trisphosphate receptor type 2 isoform X1 [K04959]
* PHKA2 (418612): phosphorylase b kinase regulatory subunit alpha, liver isoform isoform X1 [K07190]
* PDGFD (418978): platelet-derived growth factor [K05450]
* STIM1 (419082): stromal interaction molecule 1 [K16059]
* PLCG1 (419175): 1-phosphatidylinositol 4,5-bisphosphate phosphodiesterase gamma-1 isoform X1 [K01116; EC 3.1.4.11]
* GNAS (419313): guanine nucleotide-binding protein G(s) subunit alpha isoform X1 [K04632]
* NFATC2 (419346): nuclear factor of activated T-cells, cytoplasmic 2 isoform X2 [K17332]
* CAMK1G (419859): calcium/calmodulin-dependent protein kinase type 1G isoform X2 [K08794; EC 2.7.11.17]
* ITPR3 (419910): inositol 1,4,5-trisphosphate receptor type 3 isoform X1 [K04960]
* TFEB (419922): transcription factor EB [K15590]
* ATP2B4 (419934): plasma membrane calcium-transporting ATPase 4 isoform X2 [K05850; EC 7.2.2.10]
* ADCY8 (420328): adenylate cyclase type 8 isoform X2 [K08048; EC 4.6.1.1]
* PLCD1 (420416): 1-phosphatidylinositol 4,5-bisphosphate phosphodiesterase delta-1 isoform X4 [K05857; EC 3.1.4.11]
* PDE1C (420752): calcium/calmodulin-dependent 3',5'-cyclic nucleotide phosphodiesterase 1C isoform X1 [K13755; EC 3.1.4.17]
* ADCY1 (420788): adenylate cyclase type 1 isoform X2 [K08041; EC 4.6.1.1]
* NFATC1 (420815): nuclear factor of activated T-cells, cytoplasmic 1 isoform X9 [K04446]
* MYLK4 (420893): myosin light chain kinase family member 4 isoform X2 [K00907; EC 2.7.11.18]
* ADCY2 (420935): adenylate cyclase type 2 isoform X1 [K08042; EC 4.6.1.1]
* ASPH (421142): aspartyl/asparaginyl beta-hydroxylase isoform X1 [K00476; EC 1.14.11.16]
* RYR2 (421508): ryanodine receptor 2 isoform X1 [K04962]
* GRM1 (421614): metabotropic glutamate receptor 1 isoform X1 [K04603]
* TRDN (421721): triadin [K23449]
* PTK2B (421998): protein-tyrosine kinase 2-beta isoform X2 [K05871; EC 2.7.10.2]
* ADCY3 (422013): adenylate cyclase type 3 isoform X1 [K08043; EC 4.6.1.1]
* PHKA1 (422181): phosphorylase b kinase regulatory subunit alpha, skeletal muscle isoform isoform X1 [K07190]
* VEGFRKDRL (422316): vascular endothelial growth factor receptor kdr-like isoform X1 [K05096; EC 2.7.10.1]
* FGF16 (422330): fibroblast growth factor 16 [K04358]
* SLC25A4 (422546): ADP/ATP translocase 1 [K05863]
* VEGFC (422573): vascular endothelial growth factor [K05449]
* CAMK2D (422688): calcium/calmodulin-dependent protein kinase type II delta chain [K04515; EC 2.7.11.17]
* STIM2 (422799): stromal interaction molecule 2 isoform X3 [K18196]
* CCKAR (422801): cholecystokinin receptor type [K04194]
* CD38 (422827): ADP-ribosyl cyclase/cyclic ADP-ribose hydrolase 1 [K01242; EC 3.2.2.6, 2.4.99.20]
* HRH2L (422929): octopamine receptor isoform X1 [K04150]
* ADRA1D (422933): alpha-1D adrenergic receptor [K04137]
* HTR7L (422942): 5-hydroxytryptamine receptor 7 like [K04163]
* PLCB2 (423014): 1-phosphatidylinositol 4,5-bisphosphate phosphodiesterase beta-2 isoform X2 [K05858; EC 3.1.4.11]
* PGR2/3 (423134): P2X purinoceptor 3 precursor [K05217]
* TPCN2 (423141): two pore calcium channel protein 2 [K14077]
* PPIF (423723): peptidyl-prolyl cis-trans isomerase F, mitochondrial [K09565; EC 5.2.1.8]
* CAMK2G (423737): calcium/calmodulin-dependent protein kinase type II subunit gamma isoform X1 [K04515; EC 2.7.11.17]
* HTR7 (423794): 5-hydroxytryptamine receptor 7 [K04163]
* PDE1A (424116): calcium/calmodulin-dependent 3',5'-cyclic nucleotide phosphodiesterase 1A isoform X1 [K13755; EC 3.1.4.17]
* PLCD4 (424214): 1-phosphatidylinositol 4,5-bisphosphate phosphodiesterase delta-4 isoform X3 [K05857; EC 3.1.4.11]
* CACNA1E (424412): voltage-dependent R-type calcium channel subunit alpha-1E isoform X1 [K04852]
* MCOLN2 (424531): mucolipin-2 isoform X2 [K04993]
* PRKACB (424542): cAMP-dependent protein kinase catalytic subunit beta isoform X7 [K04345; EC 2.7.11.11]
* PTGFR (424548): prostaglandin F2-alpha receptor [K04262]
* PLCE1 (425224): LOW QUALITY PROTEIN: 1-phosphatidylinositol 4,5-bisphosphate phosphodiesterase epsilon-1 [K05860; EC 3.1.4.11]
* CAMK1D (425522): calcium/calmodulin-dependent protein kinase type 1D [K08794; EC 2.7.11.17]
* ERBB2 (426130): receptor tyrosine-protein kinase erbB-2 precursor [K05083; EC 2.7.10.1]
* MCOLN1 (426164): mucolipin-1 [K04992]
* VDAC3 (426793): voltage-dependent anion-selective channel protein 3 isoform X2 [K15041]
* F2R (427212): proteinase-activated receptor 1 isoform X4 [K03914]
* GNAQ (427262): guanine nucleotide-binding protein G(q) subunit alpha [K04634]
* CAMK4L (427267): calcium/calmodulin-dependent protein kinase type IV isoform X1 [K05869; EC 2.7.11.17]
* CALML4 (427515): calmodulin-like protein 4 [K02183]
* DRD5 (427552): D(1B) dopamine receptor [K05840]
* MST1R (427573): macrophage-stimulating protein receptor precursor [K05100; EC 2.7.10.1]
* ADRB2 (427623): beta-2 adrenergic receptor [K04142]
* DRD1 (427633): D(1A) dopamine receptor [K04144]
* HRH2 (427635): histamine H2 receptor [K04150]
* GRIN2A (427678): glutamate receptor ionotropic, NMDA 2A isoform X2 [K05209]
* PLCB1 (427687): 1-phosphatidylinositol 4,5-bisphosphate phosphodiesterase beta-1 isoform X1 [K05858; EC 3.1.4.11]
* ADORA2A (427705): adenosine receptor A2a [K04266]
* NOS1 (427721): nitric oxide synthase, brain isoform X1 [K13240; EC 1.14.13.39]
* SPHK1 (427803): sphingosine kinase 1 [K04718; EC 2.7.1.91]
* CACNA1I (427900): voltage-dependent T-type calcium channel subunit alpha-1I isoform X1 [K04856]
* HTR2A (428070): 5-hydroxytryptamine receptor 2A [K04157]
* CYSLTR2 (428071): cysteinyl leukotriene receptor 2 [K04323]
* FGF23 (428104): fibroblast growth factor 23 [K22428]
* 428144: thyrotropin-releasing hormone receptor-like [K04282]
* NTSR1 (428149): neurotensin receptor type 1 [K04211]
* ADRA1A (428203): alpha-1A adrenergic receptor [K04135]
* PTAFR (428209): platelet-activating factor receptor [K04279]
* AVPR1B (428263): vasopressin V1b receptor [K04227]
* MYLKSML (428278): myosin light chain kinase, smooth muscle isoform X1 [K00907; EC 2.7.11.18]
* PLCD3 (428279): 1-phosphatidylinositol 4,5-bisphosphate phosphodiesterase delta-3 isoform X5 [K05857; EC 3.1.4.11]
* HTR5A (428409): 5-hydroxytryptamine receptor 5A [K04161]
* CYSLTR1 (428691): cysteinyl leukotriene receptor 1 isoform X3 [K04322]
* HTR2C (428707): 5-hydroxytryptamine receptor 2C precursor [K04157]
* FGF20 (428779): fibroblast growth factor 20 [K04358]
* P2RX3 (428856): P2X purinoceptor 3 [K05217]
* FGF4 (428857): fibroblast growth factor 4 precursor [K04358]
* CHRM5 (428881): muscarinic acetylcholine receptor M5 [K04133]
* BDKRB2 (428906): B2 bradykinin receptor [K03916]
* MCU (428942): calcium uniporter protein, mitochondrial isoform X1 [K20858]
* DD1CR (428961): dopamine D1C receptor [K05840]
* MCOLN3 (429091): mucolipin-3 isoform X1 [K04994]
* PTGER3 (429116): prostaglandin E2 receptor EP3 subtype [K04260]
* GRIN3B (429171): glutamate receptor ionotropic, NMDA 3B isoform X1 [K05214]
* OXTR (429211): oxytocin receptor [K04229]
* P2RX6 (429367): P2X purinoceptor 6 isoform X3 [K05221]
* HTR6 (430019): 5-hydroxytryptamine receptor 6 [K04162]
* ADRB3 (430991): beta-3 adrenergic receptor [K04143]
* GRIN2C (431090): glutamate receptor ionotropic, NMDA 2C isoform X1 [K05211]
* GNA14 (431611): guanine nucleotide-binding protein subunit alpha-14 isoform X1 [K04636]
* GNAL (474379): guanine nucleotide-binding protein G(olf) subunit alpha [K04633]
* ERBB3 (693245): receptor tyrosine-protein kinase erbB-3 precursor [K05084; EC 2.7.10.1]
* CAMK4 (723973): calcium/calmodulin-dependent protein kinase type IV [K05869; EC 2.7.11.17]
* FGF6 (768907): fibroblast growth factor 6 [K04358]
* TACR3 (768993): neuromedin-K receptor [K04224]
* TACR2 (768996): substance-K receptor [K04223]
* GRIN3A (769001): glutamate receptor ionotropic, NMDA 3A [K05213]
* CACNA1G (769385): voltage-dependent T-type calcium channel subunit alpha-1G isoform X1 [K04854]
* 770074: uncharacterized protein LOC770074 [K10784]
* 770277: D(1) dopamine receptor-like [K05840]
* FGF5 (770457): fibroblast growth factor 5 isoform X2 [K04358]
* PDGFRB (770488): platelet-derived growth factor receptor beta [K05089; EC 2.7.10.1]
* AVPR1A (771773): vasopressin V1a receptor [K04226]
* P2RX7 (771952): P2X purinoceptor 7 [K05220]
* SLC25A5 (772225): ADP/ATP translocase 2 [K05863]
* BDKRB1 (772372): B1 bradykinin receptor [K03915]
* PLCG1L (776273): 1-phosphatidylinositol 4,5-bisphosphate phosphodiesterase gamma-1 isoform X2 [K01116; EC 3.1.4.11]
* PDE1B (777528): calcium/calmodulin-dependent 3',5'-cyclic nucleotide phosphodiesterase 1B isoform X1 [K13755; EC 3.1.4.17]

## Compounds on the reference map, across all species
ATP; NADH; Calcium cation; Diacylglycerol; 3',5'-Cyclic AMP; D-myo-Inositol 1,4,5-trisphosphate; Sodium cation; Sphingosine 1-phosphate; 1-Phosphatidyl-1D-myo-inositol 3,5-bisphosphate; Cyclic ADP-ribose; Nicotinic acid adenine dinucleotide phosphate

## Related pathways
* MAPK signaling pathway; Phosphatidylinositol signaling system; Apoptosis

## References
* Berridge MJ et al. Calcium signalling: dynamics, homeostasis and remodelling. Nat Rev Mol Cell Biol 4:517-29 (2003) doi:10.1038/nrm1155
* Berridge MJ et al. The versatility and universality of calcium signalling. Nat Rev Mol Cell Biol 1:11-21 (2000) doi:10.1038/35036035
* Wang MC et al. L-type voltage-gated calcium channels: understanding function through structure. FEBS Lett 564:245-50 (2004) doi:10.1016/S0014-5793(04)00253-4
* Ferrier GR and Howlett SE. Cardiac excitation-contraction coupling: role of membrane potential in regulation of contraction. Am J Physiol Heart Circ Physiol 280:H1928-44 (2001) doi:10.1152/ajpheart.2001.280.5.H1928
* Keef KD et al. Regulation of cardiac and smooth muscle Ca(2+) channels (Ca(V)1.2a,b) by protein kinases. Am J Physiol Cell Physiol 281:C1743-56 (2001) doi:10.1152/ajpcell.2001.281.6.C1743
* Hell JW et al. Differential phosphorylation of two size forms of the N-type calcium channel alpha 1 subunit which have different COOH termini. J Biol Chem 269:7390-6 (1994) PMID:8125957
* Yunker AM. Modulation and pharmacology of low voltage-activated ("T-Type") calcium channels. J Bioenerg Biomembr 35:577-98 (2003) doi:10.1023/B:JOBB.0000008025.65675.37
* Yakel JL. Calcineurin regulation of synaptic function: from ion channels to transmitter release and gene transcription. Trends Pharmacol Sci 18:124-34 (1997) PMID:9149541
* Fukunaga K and Miyamoto E. A working model of CaM kinase II activity in hippocampal long-term potentiation and memory. Neurosci Res 38:3-17 (2000) doi:10.1016/S0168-0102(00)00139-5
* Della Rocca GJ et al. Ras-dependent mitogen-activated protein kinase activation by G protein-coupled receptors. Convergence of Gi- and Gq-mediated pathways on calcium/calmodulin, Pyk2, and Src kinase. J Biol Chem 272:19125-32 (1997) PMID:9235901
* Furuichi T and Mikoshiba K. Inositol 1, 4, 5-trisphosphate receptor-mediated Ca2+ signaling in the brain. J Neurochem 64:953-60 (1995) PMID:7861177
* Bruce JI et al. Crosstalk between cAMP and Ca2+ signaling in non-excitable cells. Cell Calcium 34:431-44 (2003) doi:10.1016/S0143-4160(03)00150-7
* Lee HC et al. Structures and activities of cyclic ADP-ribose, NAADP and their metabolic enzymes. Mol Cell Biochem 193:89-98 (1999) doi:10.1007/978-1-4419-8740-2_13
* Crompton M. Mitochondrial intermembrane junctional complexes and their role in cell death. J Physiol 529 Pt 1:11-21 (2000) doi:10.1111/j.1469-7793.2000.00011.x
* Grewal SS et al. Extracellular-signal-regulated kinase signalling in neurons. Curr Opin Neurobiol 9:544-53 (1999) doi:10.1016/S0959-4388(99)00010-0
* Trushin SA et al. Protein kinase Calpha (PKCalpha) acts upstream of PKCtheta to activate IkappaB kinase and NF-kappaB in T lymphocytes. Mol Cell Biol 23:7068-81 (2003) doi:10.1128/MCB.23.19.7068-7081.2003
* Hutchins JR et al. Regulation of Cdc2/cyclin B activation in Xenopus egg extracts via inhibitory phosphorylation of Cdc25C phosphatase by Ca(2+)/calmodulin-dependent protein [corrected] kinase II. Mol Biol Cell 14:4003-14 (2003) doi:10.1091/mbc.E03-02-0061
* Tornquist K. Sphingosine 1-phosphate, sphingosine kinase and autocrine calcium signalling in thyroid cells. Acta Physiol (Oxf) 204:151-7 (2012) doi:10.1111/j.1748-1716.2011.02265.x
* Feske S. Immunodeficiency due to defects in store-operated calcium entry. Ann N Y Acad Sci 1238:74-90 (2011) doi:10.1111/j.1749-6632.2011.06240.x
* Giachini FR et al. STIM1/Orai1-mediated store-operated Ca2+ entry: the tip of the iceberg. Braz J Med Biol Res 44:1080-7 (2011) doi:10.1590/S0100-879X2011007500133
* Baba Y and Kurosaki T. [Regulation of store-operated calcium entry by STIM1]. Seikagaku 80:1123-8 (2008)
* Galione A et al. The acid test: the discovery of two-pore channels (TPCs) as NAADP-gated endolysosomal Ca(2+) release channels. Pflugers Arch 458:869-76 (2009) doi:10.1007/s00424-009-0682-y
* Beard NA et al. Ca(2+) signaling in striated muscle: the elusive roles of triadin, junctin, and calsequestrin. Eur Biophys J 39:27-36 (2009) doi:10.1007/s00249-009-0449-6
* Marty I. Triadin regulation of the ryanodine receptor complex. J Physiol 593:3261-6 (2015) doi:10.1113/jphysiol.2014.281147
* Arvanitis DA et al. Histidine-rich calcium binding protein: the new regulator of sarcoplasmic reticulum calcium cycling. J Mol Cell Cardiol 50:43-9 (2011) doi:10.1016/j.yjmcc.2010.08.021
